L-tryptophan biosynthesis in Sphaerobolus stellatus SS14

Class: Amino-acid biosynthesis. Proteins placed by automatic annotation (unreviewed entries).

Sub-pathway: L-tryptophan from chorismate
Step 4 of 5: indole-3-glycerol-phosphate synthase (EC 4.1.1.48); phosphoribosylanthranilate isomerase (EC 5.3.1.24); anthranilate synthase (EC 4.1.3.27). Genes: M422DRAFT_35136 (A0A0C9UYC1)
  1-(2-carboxyphenylamino)-1-deoxy-D-ribulose 5-phosphate + H(+) = (1S,2R)-1-C-(indol-3-yl)glycerol 3-phosphate + CO2 + H2O [RHEA:23476]
  N-(5-phospho-beta-D-ribosyl)anthranilate = 1-(2-carboxyphenylamino)-1-deoxy-D-ribulose 5-phosphate [RHEA:21540]
  chorismate + L-glutamine = anthranilate + pyruvate + L-glutamate + H(+) [RHEA:21732]
Step 5 of 5: tryptophan synthase (EC 4.2.1.20). Genes: M422DRAFT_785250 (A0A0C9TBH7), M422DRAFT_180235 (A0A0C9VE94)
  (1S,2R)-1-C-(indol-3-yl)glycerol 3-phosphate + L-serine = D-glyceraldehyde 3-phosphate + L-tryptophan + H2O [RHEA:10532]
